Organism: Niallia circulans. Proteins placed by automatic annotation (unreviewed entries).

Member: glutathione gamma-glutamate hydrolase (EC 3.4.19.13); gamma-glutamyltransferase (EC 2.3.2.2). Genes: ABW02_08000 (A0A0J1ILR9)
  an S-substituted glutathione + H2O = an S-substituted L-cysteinylglycine + L-glutamate [RHEA:59468]
  glutathione + H2O = L-cysteinylglycine + L-glutamate [RHEA:28807]
  an N-terminal (5-L-glutamyl)-[peptide] + an alpha-amino acid = 5-L-glutamyl amino acid + an N-terminal L-alpha-aminoacyl-[peptide] [RHEA:23904]

Pathway: glutathione metabolism (sulfur metabolism) in Niallia circulans.
